Chromatin organisation > post-translational histone modification > histone lysine methylation > class-I histone methyltransferase activities > PRC2 histone methylation complex > associated protein factors
Pisum sativum, MapMan bin assignment (PLAZA 5.0)

Identifier: 12.3.3.2.1.2
Parent bin: Chromatin organisation > post-translational histone modification > histone lysine methylation > class-I histone methyltransferase activities > PRC2 histone methylation complex
Child terms with annotated genes: Chromatin organisation > post-translational histone modification > histone lysine methylation > class-I histone methyltransferase activities > PRC2 histone methylation complex > associated protein factors > PRC2-recruiting factor (TRB) (3); Chromatin organisation > post-translational histone modification > histone lysine methylation > class-I histone methyltransferase activities > PRC2 histone methylation complex > associated protein factors > PRC2-VRN-interacting factor (VIN3/VEL) (5); Chromatin organisation > post-translational histone modification > histone lysine methylation > class-I histone methyltransferase activities > PRC2 histone methylation complex > associated protein factors > chromatin-silencing modulator (BLI) (1); Chromatin organisation > post-translational histone modification > histone lysine methylation > class-I histone methyltransferase activities > PRC2 histone methylation complex > associated protein factors > chromatin-silencing modulator (ALP1) (1); Chromatin organisation > post-translational histone modification > histone lysine methylation > class-I histone methyltransferase activities > PRC2 histone methylation complex > associated protein factors > chromatin-silencing modulator (ALP2) (1); Chromatin organisation > post-translational histone modification > histone lysine methylation > class-I histone methyltransferase activities > PRC2 histone methylation complex > associated protein factors > histone H3 methylation reader (PWO) (4); Chromatin organisation > post-translational histone modification > histone lysine methylation > class-I histone methyltransferase activities > PRC2 histone methylation complex > associated protein factors > histone H3 demethylase (ICU11/CP) (3)

Chromatin organisation > post-translational histone modification > histone lysine methylation > class-I histone methyltransferase activities > PRC2 histone methylation complex > associated protein factors > PRC2-recruiting factor (TRB) (3):
- Psat1g164560
- Psat2g171680
- Psat4g081560

Chromatin organisation > post-translational histone modification > histone lysine methylation > class-I histone methyltransferase activities > PRC2 histone methylation complex > associated protein factors > PRC2-VRN-interacting factor (VIN3/VEL) (5):
Psat1g039600, Psat2g065200, Psat4g012960, Psat7g014080, Psat7g168520

Chromatin organisation > post-translational histone modification > histone lysine methylation > class-I histone methyltransferase activities > PRC2 histone methylation complex > associated protein factors > chromatin-silencing modulator (BLI) (1):
- Psat6g109680

Chromatin organisation > post-translational histone modification > histone lysine methylation > class-I histone methyltransferase activities > PRC2 histone methylation complex > associated protein factors > chromatin-silencing modulator (ALP1) (1):
Psat3g062640

Chromatin organisation > post-translational histone modification > histone lysine methylation > class-I histone methyltransferase activities > PRC2 histone methylation complex > associated protein factors > chromatin-silencing modulator (ALP2) (1):
Psat5g072040

Chromatin organisation > post-translational histone modification > histone lysine methylation > class-I histone methyltransferase activities > PRC2 histone methylation complex > associated protein factors > histone H3 methylation reader (PWO) (4):
- Psat2g188000
- Psat4g194520
- Psat7g152400
- Psat7g171440

Chromatin organisation > post-translational histone modification > histone lysine methylation > class-I histone methyltransferase activities > PRC2 histone methylation complex > associated protein factors > histone H3 demethylase (ICU11/CP) (3):
- Psat7g005680
- Psat1g034200
- Psat6g223600
